Clusters of the STRING functional association network
Organism: Monodelphis domestica

Wnt protein, conserved site, and Frizzled/secreted frizzled-related protein: SFRP5, FZD4, WNT11, FZD6, WNT7B, FZD3, SFRP1, WNT16, FZD7, WNT5A, RYK, WNT1, WNT5B, WNT4, WNT8B, FZD10
Cell proliferation in midbrain, and Neuroendocrine cell differentiation: FZD4, WNT11, FZD6, FZD3, SFRP1, WNT16, WNT1, WNT4
Wnt-3 protein, and Mesonephric duct morphogenesis: NOTUM, WNT3A, GPC3, WNT6, WNT3
Frizzled/Smoothened, transmembrane domain, and Wnt-7 protein: WNT7A, FZD1, FZD9, GPC4, FZD5, BAMBI
Negative regulation of TCF-dependent signaling by WNT ligand antagonists: DKK4, FRZB, KREMEN1, DKK1, LRP6, DKK2, DKK3, KREMEN2, SOST, ENSMODP00000055559
Dickkopf-like protein, and Cell-cell signaling involved in mammary gland development: DKK4, KREMEN1, DKK1, DKK2, ENSMODP00000055559
Mixed, incl. PET domain, and Vang-like protein: NKD2, DVL1, DVL2, PRICKLE1, PRICKLE4, ANKRD6, F6VEG3_MONDO, LOC103104714, NKD1, VANGL2, PRICKLE2
PET domain, and Dishevelled family: DVL1, DVL2, PRICKLE1, PRICKLE4, PRICKLE2
RGS domain, and Beta-catenin phosphorylation cascade: RGS4, DVL3, F7C8M1_MONDO, AXIN2, APC2, RGS16, RGS8, RGS6, RGS7, AMER1, GPR158, PLEK2, CTNNB1, RGS18, RGS1, RGS2, APC, GNAO1, ARHGEF4, RGS9BP, RGS11, F6SGC1_MONDO, F7C1G3_MONDO, F6RLE5_MONDO, RGS21, AXIN1, LOC100619142, SPATA13, ENSMODP00000045728, GRK3, RGS12, RGS19, ENSMODP00000049499, MCF2, BTRC, RGS5, RGS13, RGS10, GSK3B, CSNK1A1, OGFR
RGS, subdomain 1/3, and Regulator of G-protein signalling, DHEX domain: RGS4, F7C8M1_MONDO, RGS16, RGS8, RGS6, RGS7, GPR158, PLEK2, RGS18, RGS1, RGS2, GNAO1, RGS9BP, RGS11, RGS21, RGS12, RGS19, MCF2, RGS5, RGS13, RGS10
RGS, subdomain 1/3, and Regulator of G-protein signalling, DHEX domain: RGS4, RGS16, RGS8, RGS6, RGS7, GPR158, RGS18, RGS1, RGS2, GNAO1, RGS9BP, RGS11, RGS21, RGS19, RGS5, RGS13
RGS, subdomain 1/3, and G protein-coupled serotonin receptor binding: RGS4, RGS16, RGS8, RGS18, RGS1, RGS2, GNAO1, RGS21, RGS19, RGS5, RGS13
RGS, subdomain 1/3, and G protein-coupled serotonin receptor binding: RGS4, RGS16, RGS8, RGS1, GNAO1, RGS5
RGS, subdomain 1/3: RGS18, RGS2, RGS21, RGS19, RGS13
Regulator of G-protein signalling, DHEX domain, and G-protein coupled receptor 158/179: RGS6, RGS7, GPR158, RGS9BP, RGS11
Beta-catenin phosphorylation cascade, and Domain present in Dishevelled and axin: DVL3, AXIN2, AMER1, CTNNB1, APC, F6SGC1_MONDO, F7C1G3_MONDO, F6RLE5_MONDO, AXIN1, LOC100619142, ENSMODP00000045728, GRK3, BTRC, GSK3B, CSNK1A1, OGFR
Beta-catenin destruction complex, and D domain of beta-TrCP: DVL3, AXIN2, AMER1, CTNNB1, APC, F7C1G3_MONDO, F6RLE5_MONDO, AXIN1, BTRC, GSK3B
Beta-catenin destruction complex: DVL3, AXIN2, APC, AXIN1, GSK3B
Hedgehog signaling pathway, and Cilium assembly protein DZIP1, N-terminal: PTCH2, GLI3, PTCH1, GAS1, CDON, SHH, DZIP1, SUFU, SMO, IHH, STK36, GLIS3, KIF7, CUL3, F7FBB7_MONDO, KIF27, KIF21B, SPOPL, GLI2, HHIP, ENSMODP00000046078, LOC100014413, SPOP, LOC103098524, DISP1
Hedgehog signaling pathway, and Signal transduction downstream of smoothened: PTCH2, GLI3, PTCH1, GAS1, CDON, SHH, SUFU, SMO, IHH, STK36, GLIS3, KIF7, CUL3, KIF27, KIF21B, SPOPL, GLI2, HHIP, SPOP
Smoothened signaling pathway involved in ventral spinal cord patterning, and Hedgehog signaling pathway: GLI3, SUFU, KIF7, CUL3, SPOPL, GLI2, SPOP
Protein splicing, and Hedgehog family protein binding: PTCH2, GAS1, CDON, SHH, IHH
TGF-beta signaling pathway, and Transmembrane receptor protein serine/threonine kinase activity: SMAD1, SMURF1, GDF5, INHBA, ACVR2A, BMP2, TGFB2, ENG, TGFB3, INHBC, F7F0M1_MONDO, LTBP2, FSTL3, TGFB1, SMAD2, SMAD6, BMP6, SMAD9, BMPR1A, MSTN, BMP10, TGFBR1, BMP4, ACVRL1, NOG, SMAD5, TGFBR2, LTBP1, BMPR2, BMP7, LOC100031977, BMP5, BMPR1B, ZFYVE16, FST, SKI, SMURF2, GREM1, F7BR70_MONDO, SMAD4, ZFYVE9, TGFBR3L, ACVR1, ACVR2B, TGIF2, GDF2, SMAD3, TGIF1, GDF7, INHA, LTBP3, SMAD7, GREM2, GDF6, TGFBR3, INHBB
TGF-beta signaling pathway, and Transmembrane receptor protein serine/threonine kinase activity: SMAD1, SMURF1, GDF5, ACVR2A, BMP2, TGFB2, ENG, TGFB3, F7F0M1_MONDO, LTBP2, TGFB1, SMAD2, SMAD6, BMP6, SMAD9, BMPR1A, BMP10, TGFBR1, BMP4, ACVRL1, NOG, SMAD5, TGFBR2, LTBP1, BMPR2, BMP7, LOC100031977, BMP5, BMPR1B, ZFYVE16, SKI, SMURF2, GREM1, F7BR70_MONDO, SMAD4, ZFYVE9, TGFBR3L, ACVR1, ACVR2B, TGIF2, GDF2, SMAD3, TGIF1, GDF7, LTBP3, SMAD7, GREM2, GDF6, TGFBR3
Signaling by BMP, and TGF-beta, propeptide: SMAD1, SMURF1, GDF5, ACVR2A, BMP2, ENG, F7F0M1_MONDO, SMAD2, SMAD6, BMP6, SMAD9, BMPR1A, BMP10, BMP4, ACVRL1, NOG, SMAD5, BMPR2, BMP7, LOC100031977, BMP5, BMPR1B, ZFYVE16, SKI, SMURF2, GREM1, F7BR70_MONDO, SMAD4, ZFYVE9, ACVR1, ACVR2B, TGIF2, GDF2, SMAD3, TGIF1, GDF7, SMAD7, GREM2, GDF6
TGF-beta, propeptide, and Ser/Thr protein kinase, TGFB receptor: GDF5, ACVR2A, BMP2, ENG, BMP6, BMPR1A, BMP10, BMP4, ACVRL1, NOG, BMPR2, BMP7, BMP5, BMPR1B, ACVR1, ACVR2B, GDF2, GDF7
Activin types I and II receptor domain, and TGF-beta, propeptide: GDF5, ACVR2A, BMP2, BMP6, BMPR1A, BMP4, NOG, BMP7, BMP5, BMPR1B, ACVR1, ACVR2B, GDF7
Activin receptor complex, and Heart induction: ACVR2A, BMP2, BMP6, BMP4, ACVR1, ACVR2B
Atrial cardiac muscle tissue morphogenesis, and Regulation of lung blood pressure: ENG, BMP10, ACVRL1, BMPR2, GDF2
Dwarfin, and c-SKI SMAD4-binding domain: SMAD1, SMURF1, F7F0M1_MONDO, SMAD2, SMAD6, SMAD9, SMAD5, ZFYVE16, SKI, SMURF2, F7BR70_MONDO, SMAD4, TGIF2, SMAD3, TGIF1, SMAD7
Dwarfin, and c-SKI SMAD4-binding domain: SMAD1, SMURF1, F7F0M1_MONDO, SMAD6, SMAD9, SMAD5, SKI, SMURF2, F7BR70_MONDO, SMAD4, SMAD7
MAD homology, MH1, and E3 ubiquitin-protein ligase, SMURF1 type: SMAD1, SMURF1, SMAD6, SMURF2, SMAD7
Foregut morphogenesis, and Domain of unknown function (DUF3480): SMAD2, ZFYVE16, TGIF2, SMAD3, TGIF1
Transforming growth factor-beta, and Transforming growth factor beta ligand-receptor complex: TGFB2, TGFB3, TGFB1, TGFBR1, TGFBR2, LTBP1
Glycoprotein hormones: INHBA, INHBC, FST, INHA, INHBB
Mixed, incl. Heat shock chaperonin-binding, and XPC complex: XPC, KDM2A, F6RJU3_MONDO, RAD23A, RAD23B, F6Q0V7_MONDO, LOC100011187, UBL4B, NGLY1, FBXL19
Negative regulation of trophoblast cell migration, and Signaling by NODAL: ACVR1C, LOC100025872, NODAL, GDF3, GDF1
Mixed, incl. Tolloid/BMP1 peptidase domain, and Common-partner SMAD protein phosphorylation: BMPER, CHRDL2, TWSG1, TLL2, SCARA5
XPC complex, and XPC-binding domain: XPC, RAD23A, RAD23B, F6Q0V7_MONDO, NGLY1
Mixed, incl. Hippo signaling, and Ras association domain-containing protein 1-6: RASSF5, HECW1, WWP2, WBP2, NEDD4, LATS2, RASSF4, NDFIP1, MOB1A, HECW2, SAV1, LATS1, MOB1B, ARRDC3, DTX4, WWTR1, RASSF2, TEAD3, DTX1, F6ZU19_MONDO, TEAD1, NDFIP2, STK3, YAP1, VGLL4, VGLL1, STK4, ENSMODP00000050469, RASSF1, TEAD4
